Organism: Tarenaya hassleriana
Source: MapMan bin assignment (PLAZA 5.0)

Genes assigned to this bin (1):
- THA.LOC104825258

MapMan bin: Cell wall organisation > pectin > rhamnogalacturonan II > biosynthesis > 2-keto-3-deoxymanno-octulosonic acid (KDO) biosynthesis > D-arabinose-5-phosphate isomerase
Identifier: 21.3.3.1.2.1
Parent bin: Cell wall organisation > pectin > rhamnogalacturonan II > biosynthesis > 2-keto-3-deoxymanno-octulosonic acid (KDO) biosynthesis
